Glycosphingolipid biosynthesis-lacto and neolacto series in Rhinopithecus roxellana
Subsystem of 61622 (GEMsforTrophicLevels), a genome-scale metabolic model of Rhinopithecus roxellana. It holds 42 reactions and 23 genes.

1. Lactosylceramide 1, 3-N-Acetyl-Beta-D-Glucosaminyltransferase (HMR_0859), EC 2.4.1.206
   LacCer pool + UDP-N-acetylglucosamine => H+ + lc3Cer + UDP  (cytosol)
   Genes: B3GNT5

2. Glucosaminylgalactosylglucosylceramide Beta-Galactosyltransferase (HMR_0860), EC 2.4.1.86
   lc3Cer + UDP-galactose => H+ + lc4Cer + UDP  (cytosol)
   Genes: B3GALT1 or B3GALT2 or B3GALT5

3. HMR_0861, EC 2.4.99.6
   CMP-N-acetylneuraminate + lc4Cer => 3-isoLM1 + CMP  (cytosol)
   Genes: ST3GAL3 or ST3GAL4

4. HMR_0862, EC 2.4.1.65
   3-isoLM1 + GDP-L-fucose => fuc-3-isoLM1 + GDP + H+  (cytosol)
   Genes: LOC104665388

5. HMR_0863, EC 2.4.1.65
   GDP-L-fucose + lc4Cer => fuc-Lc4Cer + GDP + H+  (cytosol)
   Genes: LOC104665388

6. HMR_0865, EC 2.4.1.87
   lc4Cer + UDP-galactose => G00038 + H+ + UDP  (cytosol)
   Genes: GBGT1

7. HMR 0875 (HMR_0875), EC 2.4.1.-
   lc3Cer + UDP-galactose => H+ + paragloboside + UDP  (cytosol)
   Genes: B4GALT2 or B4GALT4 or B4GALT3 or B4GALT1

8. Neolactotetraosylceramide Alpha-2, 3-Sialyltransferase (HMR_0876), EC 2.4.99.10
   CMP-N-acetylneuraminate + paragloboside => CMP + H+ + sialyl-3-paragloboside  (cytosol)
   Genes: ST3GAL6

9. Alpha-N-Acetylneuraminate Alpha-2, 8-Sialyltransferase (HMR_0877), EC 2.4.99.8
   CMP-N-acetylneuraminate + sialyl-3-paragloboside => 3,8-LD1 + CMP + H+  (cytosol)
   Genes: ST8SIA1

10. 4-Galactosyl-N-Acetylglucosaminide 3-Alpha-L-Fucosyltransferase (HMR_0878), EC 2.4.1.152, 2.4.1.-
   GDP-L-fucose + sialyl-3-paragloboside => GDP + H+ + IV3NeuAc,III3Fuc-nLc4Cer  (cytosol)
   Genes: LOC104660262 or FUT9 or FUT7

11. HMR_0879, EC 2.4.1.87
   paragloboside + UDP-galactose => H+ + nLc5Cer(G00051) + UDP  (cytosol)
   Genes: GBGT1

12. HMR_0888, EC 2.4.1.152, 2.4.1.65, 2.4.1.-
   GDP-L-fucose + paragloboside => GDP + H+ + III3Fuc-nLc4Cer  (cytosol)
   Genes: LOC104660262 or FUT9 or LOC104665388

13. N-Acetyllactosaminide Beta-1, 3-N-Acetylglucosaminyltransferase (HMR_0889), EC 2.4.1.149, 2.4.1.-
   paragloboside + UDP-N-acetylglucosamine => H+ + nLc5Cer + UDP  (cytosol)
   Genes: B3GNT2 or B4GAT1 or B3GNT3 or B3GNT4

14. HMR 0890 (HMR_0890), EC 2.4.1.-
   nLc5Cer + UDP-galactose => H+ + nLc6Cer + UDP  (cytosol)
   Genes: B4GALT2 or B4GALT4 or B4GALT3 or B4GALT1

15. HMR_0891, EC 2.4.1.149, 2.4.1.-
   nLc6Cer + UDP-N-acetylglucosamine => H+ + nLc7Cer + UDP  (cytosol)
   Genes: B3GNT2 or B4GAT1 or B3GNT3 or B3GNT4

16. HMR_0892, EC 2.4.1.-
   nLc7Cer + UDP-galactose => H+ + nLc8Cer + UDP  (cytosol)
   Genes: B3GNT3

17. HMR_0893, EC 2.4.1.152, 2.4.1.65, 2.4.1.-
   GDP-L-fucose + nLc8Cer => G00084 + GDP + H+  (cytosol)
   Genes: LOC104660262 or FUT9 or LOC104665388

18. HMR_0894, EC 2.4.1.152, 2.4.1.65, 2.4.1.-
   G00084 + GDP-L-fucose => G00085 + GDP + H+  (cytosol)
   Genes: LOC104660262 or FUT9 or LOC104665388

19. HMR_0895, EC 2.4.1.152, 2.4.1.65, 2.4.1.-
   G00085 + GDP-L-fucose => G00086 + GDP + H+  (cytosol)
   Genes: LOC104660262 or FUT9 or LOC104665388

20. HMR_0896, EC 2.4.1.152, 2.4.1.65, 2.4.1.-
   GDP-L-fucose + nLc6Cer => GDP + H+ + V3Fuc-nLc6Cer  (cytosol)
   Genes: LOC104660262 or FUT9 or LOC104665388

21. HMR_0897, EC 2.4.1.152, 2.4.1.65, 2.4.1.-
   GDP-L-fucose + V3Fuc-nLc6Cer => GDP + H+ + V3Fuc,III3Fuc-nLc6Cer  (cytosol)
   Genes: LOC104660262 or FUT9 or LOC104665388

22. HMR 0906 (HMR_0906), EC 2.4.1.150
   nLc6Cer + UDP-N-acetylglucosamine => G00077 + H+ + UDP  (cytosol)
   Genes: LOC104671974

23. HMR 0907 (HMR_0907), EC 2.4.1.-
   G00077 + UDP-galactose => H+ + iso-nLc8Cer + UDP  (cytosol)

24. HMR 0910 (HMR_0910), EC 2.4.99.10
   CMP-N-acetylneuraminate + nLc6Cer => CMP + H+ + VI3NeuAc-nLc6Cer  (cytosol)
   Genes: ST3GAL6

25. 4-Galactosyl-N-Acetylglucosaminide 3-Alpha-L-Fucosyltransferase (HMR_0911), EC 2.4.1.152, 2.4.1.65, 2.4.1.-
   GDP-L-fucose + nLc6Cer => GDP + H+ + III3Fuc-nLc6Cer  (cytosol)
   Genes: LOC104660262 or FUT9 or LOC104665388

26. HMR 0867 (HMR_0867), EC 2.4.1.40
   IV2Fuc-Lc4Cer + UDP-N-acetyl-D-galactosamine => H+ + type I A glycolipid + UDP  (cytosol)
   Genes: ABO

27. 3-Galactosyl-N-Acetylglucosaminide 4-Alpha-L-Fucosyltransferase (HMR_0870), EC 2.4.1.65
   GDP-L-fucose + type I A glycolipid => fucacgalfucgalacglcgalgluside heparan sulfate + GDP + H+  (cytosol)
   Genes: LOC104665388

28. Fucosylgalactoside 3-Alpha-Galactosyltransferase (HMR_0868), EC 2.4.1.37
   IV2Fuc-Lc4Cer + UDP-galactose => H+ + type I B glycolipid + UDP  (cytosol)
   Genes: ABO

29. 3-Galactosyl-N-Acetylglucosaminide 4-Alpha-L-Fucosyltransferase (HMR_0873), EC 2.4.1.65
   G00040 + GDP + H+ <=> GDP-L-fucose + type I B glycolipid  (cytosol)
   Genes: LOC104665388

30. HMR_0871, EC 2.4.1.65
   GDP-L-fucose + IV2Fuc-Lc4Cer => GDP + H+ + IV2Fuc,III4Fuc-Lc4Cer  (cytosol)
   Genes: LOC104665388

31. HMR_0882, EC 2.4.1.152, 2.4.1.-
   GDP-L-fucose + IV2Fuc-nLc4Cer => GDP + H+ + III3,IV2Fuc-nLc4Cer  (cytosol)
   Genes: LOC104660262 or FUT9 or FUT7

32. HMR_0899, EC 2.4.1.152, 2.4.1.65, 2.4.1.-
   GDP-L-fucose + VI2Fuc-nLc6 => G00081 + GDP + H+  (cytosol)
   Genes: LOC104660262 or FUT9 or LOC104665388

33. HMR_0900, EC 2.4.1.152, 2.4.1.65, 2.4.1.-
   G00081 + GDP-L-fucose => G00082 + GDP + H+  (cytosol)
   Genes: LOC104660262 or FUT9 or LOC104665388

34. HMR_0881, EC 2.4.1.37
   IV2Fuc-nLc4Cer + UDP-galactose => H+ + type II B antigen + UDP  (cytosol)
   Genes: ABO

35. HMR_0884, EC 2.4.1.40
   IV2Fuc-nLc4Cer + UDP-N-acetyl-D-galactosamine => H+ + type II A antigen + UDP  (cytosol)
   Genes: ABO

36. HMR_0885, EC 2.4.1.-
   type II A antigen + UDP-galactose => G00057 + H+ + UDP  (cytosol)

37. HMR_0887, EC 2.4.1.40
   type III H glycolipid + UDP-N-acetyl-D-galactosamine => H+ + type III A glycolipid + UDP  (cytosol)
   Genes: ABO

38. HMR_0901, EC 2.4.1.37
   UDP-galactose + VI2Fuc-nLc6 => G00083 + H+ + UDP  (cytosol)
   Genes: ABO

39. HMR_0902, EC 2.4.1.40
   UDP-N-acetyl-D-galactosamine + VI2Fuc-nLc6 => G00072 + H+ + UDP  (cytosol)
   Genes: ABO

40. HMR_0903, EC 2.4.1.-
   G00072 + UDP-galactose => G00073 + H+ + UDP  (cytosol)

41. HMR_0905, EC 2.4.1.40
   G00074 + UDP-N-acetyl-D-galactosamine => H+ + type IIIAb + UDP  (cytosol)
   Genes: ABO

42. UDP-Alpha-D-Galactose:Sphingosine 1-Beta-Galactosyltransferase (HMR_0912), EC 2.4.1.23
   sphingosine + UDP-galactose <=> H+ + psychosine + UDP  (cytosol)

Genes: B3GNT5, B3GALT1, B3GALT2, B3GALT5, ST3GAL3, ST3GAL4, LOC104665388, GBGT1, ABO, B4GALT2, B4GALT4, B4GALT3, B4GALT1, ST3GAL6, ST8SIA1, LOC104660262, FUT9, FUT7, B3GNT2, B4GAT1, B3GNT3, B3GNT4, LOC104671974